A KEGG organism pathway
Organism: Christensenella minuta (Prokaryotes > Bacteria > Clostridia > Christensenella)
Genes are placed on KEGG's reference pathway by orthology. The organism may not use every step.

Reactions
  5-Aminopentanoate <=> 5-Oxopentanoate. 5-Aminopentanoate + 2-Oxoglutarate <=> 5-Oxopentanoate + L-Glutamate (R02274, EC 2.6.1.48). Catalysed by 4-aminobutyrate aminotransferase / (S)-3-amino-2-methylpropionate transaminase / 5-aminovalerate transaminase: B1H56_07790.
  Acetoacetyl-CoA => Acetyl-CoA. 2 Acetyl-CoA <=> CoA + Acetoacetyl-CoA (R00238, EC 2.3.1.9). Catalysed by acetyl-CoA C-acetyltransferase: B1H56_13360, B1H56_13810.
  Enzyme N6-(dihydrolipoyl)lysine => Enzyme N6-(lipoyl)lysine. Enzyme N6-(dihydrolipoyl)lysine + NAD+ <=> Enzyme N6-(lipoyl)lysine + NADH + H+ (R07618, EC 1.8.1.4). Catalysed by dihydrolipoyl dehydrogenase: lpdA (B1H56_00500), lpdA (B1H56_07350), lpdA (B1H56_13745).
  (S)-5-Amino-3-oxohexanoic acid => Acetoacetate + L-3-Aminobutyryl-CoA. (S)-5-Amino-3-oxohexanoic acid + Acetyl-CoA <=> L-3-Aminobutyryl-CoA + Acetoacetate (R10564, EC 2.3.1.247). Catalysed by 3-keto-5-aminohexanoate cleavage enzyme: B1H56_13340.
  Acetoacetate + Butanoyl-CoA => Acetoacetyl-CoA. Butanoyl-CoA + Acetoacetate <=> Butanoic acid + Acetoacetyl-CoA (R01365, EC 2.8.3.9). Catalysed by acetate CoA/acetoacetate CoA-transferase alpha subunit: B1H56_13345; acetate CoA/acetoacetate CoA-transferase beta subunit: B1H56_13350.
  4-Trimethylammoniobutanal => 4-Trimethylammoniobutanoate. 4-Trimethylammoniobutanal + NAD+ + H2O <=> 4-Trimethylammoniobutanoate + NADH + H+ (R03283, EC 1.2.1.3). Catalysed by aldehyde dehydrogenase (NAD+): B1H56_02180, B1H56_02515.

The pathway described above: Lysine degradation - Christensenella minuta
KEGG pathway cmiu00310
Class: Metabolism > Amino acid metabolism
